Pyruvate fermentation in Candidatus Pantoea varia

Class: Fermentation. Proteins placed by automatic annotation (unreviewed entries).

Sub-pathway: formate from pyruvate
Step 1 of 1: formate C-acetyltransferase (EC 2.3.1.54). Genes: SAMN05428971_1690 (A0A1I4ZMP0)
  formate + acetyl-CoA = pyruvate + CoA [RHEA:11844]
